Organism: Marinomonas pollencensis. Proteins placed by automatic annotation (unreviewed entries).

Sub-pathway: ppGpp from GDP
Step 1 of 1: guanosine-3',5'-bis(diphosphate) 3'-diphosphatase (EC 3.1.7.2). Genes: DFP81_105297 (A0A3E0DME1)
  guanosine 3',5'-bis(diphosphate) + H2O = GDP + diphosphate + H(+) [RHEA:14253]

Pathway: ppGpp biosynthesis (purine metabolism) in Marinomonas pollencensis.
